A KEGG organism pathway
Organism: Hylobates moloch (silvery gibbon) (Eukaryotes > Animals > Mammals > Primates)
Derived from the reference map by orthology, which does not show that the pathway is active here.

[Interactions and regulation (reference wiring, genes placed by orthology)]
  L-Glutamate activates 116463111 [GRM1]/116463144 [GRM1] and GRIA1 group (GRIA1, GRIA3, 116463465 [GRIA2], 116463489 [GRIA2]).
  116463111 [GRM1]/116463144 [GRM1] activates GNAQ.
  GNAQ activates PLCB3 group (PLCB3, PLCB4, PLCB1, PLCB2).
  PLCB3 group activates Diacylglycerol and D-myo-Inositol 1,4,5-trisphosphate.
  D-myo-Inositol 1,4,5-trisphosphate activates ITPR1/ITPR2/ITPR3.
  Diacylglycerol activates PRKCA/PRKCB/PRKCG.
  PRKCA/PRKCB/PRKCG has lost its interaction with TRPC3.
  Calcium cation activates RYR1.
  ATXN2 group (ATXN2, ATXN2L, ATXN3, ATXN3L) activates ITPR1/ITPR2/ITPR3.
  PDYN activates GRIN1 group (GRIN1, GRIN2A, GRIN2B, GRIN2C, GRIN2D, GRIN3A, GRIN3B).
  PRKCA/PRKCB/PRKCG inhibits TRPC3.
  SPTBN2 inhibits 116463111 [GRM1]/116463144 [GRM1].
  ATXN3/ATXN3L indirectly inhibits the complex of PSMA6 group (PSMA6, PSMA2, PSMA4, PSMA8, PSMA7, PSMA5, PSMA1, PSMA3, PSMB6, PSMB7, PSMB3, PSMB2, PSMB5, PSMB1, PSMB4, 116476791 [PSMA2], 116473013 [PSMA4], 116810323 [PSMB3]) + PSMC2 group (PSMC2, PSMC1, PSMC4, PSMC6, PSMC3, PSMC5, PSMD2, PSMD1, PSMD3, PSMD9, PSMD12, PSMD11, PSMD6, PSMD7, PSMD13, PSMD4, PSMD14, PSMD8, ADRM1, SEM1, 116461712 [PSMC2], 116809684 [PSMC1], 116471161 [PSMC1], 116813279 [PSMC6]).
  The complex of ERN1 + TRAF2 activates MAP3K5.
  MAP3K5 activates MAPK8/MAPK9/MAPK10.
  ATXN1/ATXN1L inhibits KAT5.
  The complex of KAT5 + RORA has lost its interaction with ITPR1, ATP2A3/ATP2A2/ATP2A1, TRPC3, SLC1A6 and 116463111 [GRM1]/116463144 [GRM1].
  AMBRA1 activates BECN1/BECN2 by phosphorylation.
  ATXN3/ATXN3L has lost its interaction with BECN1/BECN2.
  PUM2/PUM1 has lost its interaction with ATXN1/ATXN1L.
  MTOR inhibits ULK1/ULK2 by phosphorylation.
  PIK3C3 activates 1-Phosphatidyl-1D-myo-inositol 3-phosphate.
  1-Phosphatidyl-1D-myo-inositol 3-phosphate activates WIPI2 group (WIPI2, WIPI1, 116811370 [WIPI1_2], 116475268 [WIPI1_2]).
  ATG2B/ATG2A binds WIPI2 group.
  TBPL2/TBPL1/TBP has lost its interaction with XBP1 and MYOD1.
  TBPL2/TBPL1/TBP inhibits RBPJL/RBPJ, SP1, GTF2B and NFYA.
  RELN activates VLDLR.
  VLDLR binds DAB1.
  DAB1 activates PIK3CB group (PIK3CB, PIK3CD, PIK3CA, PIK3R2, PIK3R1, PIK3R3).
  PIK3CB group activates AKT3/AKT1/AKT2.

[Genes]
  TRPC3 (116463549): short transient receptor potential channel 3 isoform X1 [K04966]
  116463111: metabotropic glutamate receptor 1-like isoform X1 [K04603]
  116463144: metabotropic glutamate receptor 1 isoform X1 [K04603]
  GNAQ (116475178): guanine nucleotide-binding protein G(q) subunit alpha [K04634]
  PLCB3 (116468938): 1-phosphatidylinositol 4,5-bisphosphate phosphodiesterase beta-3 [K05858; EC 3.1.4.11]
  PLCB4 (116461202): 1-phosphatidylinositol 4,5-bisphosphate phosphodiesterase beta-4 isoform X1 [K05858; EC 3.1.4.11]
  PLCB1 (116461370): 1-phosphatidylinositol 4,5-bisphosphate phosphodiesterase beta-1 isoform X2 [K05858; EC 3.1.4.11]
  PLCB2 (116481969): 1-phosphatidylinositol 4,5-bisphosphate phosphodiesterase beta-2 isoform X6 [K05858; EC 3.1.4.11]
  PRKCA (116483969): protein kinase C alpha type [K02677; EC 2.7.11.13]
  PRKCB (116471147): protein kinase C beta type isoform X1 [K19662; EC 2.7.11.13]
  PRKCG (116479165): protein kinase C gamma type [K19663; EC 2.7.11.13]
  GRIA1 (116471746): glutamate receptor 1 isoform X1 [K05197]
  116463465: glutamate receptor 2 [K05198]
  116463489: glutamate receptor 2 [K05198]
  GRIA3 (116812014): glutamate receptor 3 isoform X2 [K05199]
  CACNA1A (116478572): voltage-dependent P/Q-type calcium channel subunit alpha-1A isoform X2 [K04344]
  ITPR1 (116466681): inositol 1,4,5-trisphosphate receptor type 1 isoform X1 [K04958]
  ITPR2 (116472793): inositol 1,4,5-trisphosphate receptor type 2 [K04959]
  ITPR3 (116459671): inositol 1,4,5-trisphosphate receptor type 3 isoform X1 [K04960]
  ATXN2 (116477917): ataxin-2 isoform X1 [K23625]
  ATXN2L (116470183): ataxin-2-like protein isoform X1 [K23625]
  ATXN3 (116484858): ataxin-3 isoform X2 [K11863; EC 3.4.22.-]
  ATXN3L (116811002): ataxin-3-like protein [K11863; EC 3.4.22.-]
  RYR1 (116480045): ryanodine receptor 1 [K04961]
  PDYN (116461180): proenkephalin-B [K15840]
  GRIN1 (116475911): glutamate receptor ionotropic, NMDA 1 isoform X2 [K05208]
  GRIN2A (116462359): glutamate receptor ionotropic, NMDA 2A isoform X1 [K05209]
  GRIN2B (116472713): glutamate receptor ionotropic, NMDA 2B [K05210]
  GRIN2C (116483464): glutamate receptor ionotropic, NMDA 2C isoform X2 [K05211]
  GRIN2D (116478253): glutamate receptor ionotropic, NMDA 2D [K05212]
  GRIN3A (116475347): glutamate receptor ionotropic, NMDA 3A [K05213]
  GRIN3B (116482899): glutamate receptor ionotropic, NMDA 3B [K05214]
  116463675: calcium uniporter protein, mitochondrial [K20858]
  116463690: calcium uniporter protein, mitochondrial [K20858]
  116811837: voltage-dependent anion channel protein 1 [K05862]
  VDAC1 (116471501): voltage-dependent anion-selective channel protein 1 [K05862]
  VDAC2 (116459956): voltage-dependent anion-selective channel protein 2 [K15040]
  VDAC3 (116461833): voltage-dependent anion-selective channel protein 3 isoform X1 [K15041]
  SLC25A6 (116811486): ADP/ATP translocase 3 [K05863]
  SLC25A5 (116811994): ADP/ATP translocase 2 [K05863]
  SLC25A31 (116463829): ADP/ATP translocase 4 [K05863]
  SLC25A4 (116466073): ADP/ATP translocase 1 [K05863]
  PPIF (116460298): peptidyl-prolyl cis-trans isomerase F, mitochondrial [K09565; EC 5.2.1.8]
  116476907: cytochrome c [K08738]
  116809676: cytochrome c [K08738]
  116811446: cytochrome c [K08738]
  116471160: cytochrome c [K08738]
  116812987: cytochrome c [K08738]
  OMA1 (116457577): metalloendopeptidase OMA1, mitochondrial isoform X2 [K23010; EC 3.4.24.-]
  FGF14 (116467519): fibroblast growth factor 14 isoform X1 [K23920]
  SPTBN2 (116469060): spectrin beta chain, non-erythrocytic 2 isoform X1 [K23932]
  PSMA6 (116484618): proteasome subunit alpha type-6 isoform X1 [K02730; EC 3.4.25.1]
  116476791: LOW QUALITY PROTEIN: proteasome subunit alpha type-2 [K02726; EC 3.4.25.1]
  PSMA2 (116812514): proteasome subunit alpha type-2 isoform X1 [K02726; EC 3.4.25.1]
  116473013: proteasome subunit alpha type-4-like [K02728; EC 3.4.25.1]
  PSMA4 (116482501): proteasome subunit alpha type-4 isoform X2 [K02728; EC 3.4.25.1]
  PSMA8 (116468102): proteasome subunit alpha-type 8 isoform X1 [K02731; EC 3.4.25.1]
  PSMA7 (116461471): proteasome subunit alpha type-7 [K02731; EC 3.4.25.1]
  PSMA5 (116469659): proteasome subunit alpha type-5 [K02729; EC 3.4.25.1]
  PSMA1 (116476488): proteasome subunit alpha type-1 isoform X1 [K02725; EC 3.4.25.1]
  PSMA3 (116484774): proteasome subunit alpha type-3 [K02727; EC 3.4.25.1]
  PSMB6 (116459066): proteasome subunit beta type-6 isoform X1 [K02738; EC 3.4.25.1]
  PSMB7 (116475643): proteasome subunit beta type-7 isoform X4 [K02739; EC 3.4.25.1]
  116810323: proteasome subunit beta type-3-like [K02735; EC 3.4.25.1]
  PSMB3 (116474730): proteasome subunit beta type-3 [K02735; EC 3.4.25.1]
  PSMB2 (116472932): proteasome subunit beta type-2 [K02734; EC 3.4.25.1]
  PSMB5 (116484906): proteasome subunit beta type-5 isoform X1 [K02737; EC 3.4.25.1]
  PSMB1 (116474191): proteasome subunit beta type-1 [K02732; EC 3.4.25.1]
  PSMB4 (116469443): proteasome subunit beta type-4 [K02736; EC 3.4.25.1]
  116461712: 26S proteasome regulatory subunit T1 [K03061]
  PSMC2 (116814198): 26S proteasome regulatory subunit 7 [K03061]
  116809684: 26S proteasome regulatory subunit T2 [K03062]
  116471161: 26S proteasome regulatory subunit T2 [K03062]
  PSMC1 (116456295): 26S proteasome regulatory subunit 4 [K03062]
  PSMC4 (116480690): 26S proteasome regulatory subunit 6B isoform X1 [K03063]
  116813279: 26S proteasome regulatory subunit T4 [K03064]
  PSMC6 (116456332): 26S proteasome regulatory subunit 10B isoform X1 [K03064]
  PSMC3 (116476272): 26S proteasome regulatory subunit 6A [K03065]
  PSMC5 (116458738): 26S proteasome regulatory subunit 8 isoform X1 [K03066]
  PSMD2 (116479902): 26S proteasome non-ATPase regulatory subunit 2 [K03028]
  PSMD1 (116810091): 26S proteasome non-ATPase regulatory subunit 1 [K03032]
  PSMD3 (116474767): 26S proteasome non-ATPase regulatory subunit 3 [K03033]
  PSMD9 (116477784): 26S proteasome non-ATPase regulatory subunit 9 isoform X1 [K06693]
  PSMD12 (116483230): 26S proteasome non-ATPase regulatory subunit 12 [K03035]
  PSMD11 (116474472): 26S proteasome non-ATPase regulatory subunit 11 [K03036]
  PSMD6 (116466621): 26S proteasome non-ATPase regulatory subunit 6 isoform X1 [K03037]
  PSMD7 (116471451): 26S proteasome non-ATPase regulatory subunit 7 [K03038]
  PSMD13 (116466559): 26S proteasome non-ATPase regulatory subunit 13 [K03039]
  PSMD4 (116469451): 26S proteasome non-ATPase regulatory subunit 4 isoform X1 [K03029]
  PSMD14 (116810748): 26S proteasome non-ATPase regulatory subunit 14 isoform X1 [K03030]
  PSMD8 (116480744): 26S proteasome non-ATPase regulatory subunit 8 [K03031]
  ADRM1 (116461465): proteasomal ubiquitin receptor ADRM1 [K06691]
  SEM1 (116813839): 26S proteasome complex subunit SEM1 isoform X1 [K10881]
  ERN1 (116458727): serine/threonine-protein kinase/endoribonuclease IRE1 isoform X1 [K08852; EC 2.7.11.1, 3.1.26.-]
  TRAF2 (116475877): TNF receptor-associated factor 2 isoform X3 [K03173; EC 2.3.2.27]
  MAP3K5 (116472781): mitogen-activated protein kinase kinase kinase 5 isoform X1 [K04426; EC 2.7.11.25]
  MAPK8 (116460769): mitogen-activated protein kinase 8 isoform X1 [K04440; EC 2.7.11.24]
  MAPK9 (116471970): mitogen-activated protein kinase 9 isoform X1 [K04440; EC 2.7.11.24]
  MAPK10 (116463128): mitogen-activated protein kinase 10 isoform X1 [K04440; EC 2.7.11.24]
  ATXN1 (116459739): ataxin-1 [K23616]
  ATXN1L (116471468): ataxin-1-like isoform X1 [K23616]
  KAT5 (116469013): histone acetyltransferase KAT5 isoform X1 [K11304; EC 2.3.1.48]
  RORA (116482082): nuclear receptor ROR-alpha isoform X1 [K08532]
  ATP2A3 (116458509): sarcoplasmic/endoplasmic reticulum calcium ATPase 3 isoform X1 [K05853; EC 7.2.2.10]
  ATP2A2 (116477947): sarcoplasmic/endoplasmic reticulum calcium ATPase 2 [K05853; EC 7.2.2.10]
  ATP2A1 (116470186): sarcoplasmic/endoplasmic reticulum calcium ATPase 1 isoform X2 [K05853; EC 7.2.2.10]
  SLC1A6 (116478607): excitatory amino acid transporter 4 [K05617]
  CIC (116480601): protein capicua homolog isoform X1 [K20225]
  PUM2 (116480363): pumilio homolog 2 isoform X1 [K17943]
  PUM1 (116472848): pumilio homolog 1 isoform X1 [K17943]
  TBPL2 (116485087): TATA box-binding protein-like 2 [K03120]
  TBPL1 (116472573): TATA box-binding protein-like 1 [K03120]
  TBP (116474201): TATA-box-binding protein [K03120]
  RBPJL (116460964): recombining binding protein suppressor of hairless-like protein isoform X1 [K06053]
  RBPJ (116457111): recombining binding protein suppressor of hairless isoform X4 [K06053]
  SP1 (116481003): transcription factor Sp1 isoform X1 [K04684]
  GTF2B (116469806): transcription initiation factor IIB [K03124]
  NFYA (116459632): nuclear transcription factor Y subunit alpha isoform X1 [K08064]
  XBP1 (116459428): LOW QUALITY PROTEIN: X-box-binding protein 1 [K09027]
  MYOD1 (116476466): myoblast determination protein 1 [K09064]
  MTOR (116812918): serine/threonine-protein kinase mTOR isoform X1 [K07203; EC 2.7.11.1]
  ULK1 (116477673): serine/threonine-protein kinase ULK1 isoform X1 [K21357; EC 2.7.11.1]
  ULK2 (116483081): serine/threonine-protein kinase ULK2 [K08269; EC 2.7.11.1]
  ATG101 (116461657): autophagy-related protein 101 [K19730]
  ATG13 (116476294): autophagy-related protein 13 isoform X1 [K08331]
  RB1CC1 (116813298): RB1-inducible coiled-coil protein 1 isoform X1 [K17589]
  AMBRA1 (116476298): activating molecule in BECN1-regulated autophagy protein 1 isoform X1 [K17985]
  BECN1 (116474889): beclin-1 isoform X1 [K08334]
  BECN2 (116457644): beclin-2 [K08334]
  PIK3R4 (116461710): phosphoinositide 3-kinase regulatory subunit 4 [K08333; EC 2.7.11.1]
  ATG14 (116484834): beclin 1-associated autophagy-related key regulator [K17889]
  NRBF2 (116458510): nuclear receptor-binding factor 2 isoform X1 [K21246]
  PIK3C3 (116468590): phosphatidylinositol 3-kinase catalytic subunit type 3 isoform X1 [K00914; EC 2.7.1.137]
  ATG2B (116484631): autophagy-related protein 2 homolog B isoform X1 [K17906]
  ATG2A (116468972): autophagy-related protein 2 homolog A isoform X1 [K17906]
  WIPI2 (116810832): WD repeat domain phosphoinositide-interacting protein 2 isoform X1 [K17908]
  116811370: WD repeat domain phosphoinositide-interacting protein 2-like [K17908]
  WIPI1 (116483631): WD repeat domain phosphoinositide-interacting protein 1 [K17908]
  116475268: LOW QUALITY PROTEIN: WD repeat domain phosphoinositide-interacting protein 2 [K17908]
  116464336: LOW QUALITY PROTEIN: potassium voltage-gated channel subfamily C member 3-like [K04889]
  116464343: LOW QUALITY PROTEIN: potassium voltage-gated channel subfamily C member 3-like [K04889]
  KCND3 (116469605): potassium voltage-gated channel subfamily D member 3 isoform X1 [K04893]
  RELN (116814200): reelin isoform X1 [K06249; EC 3.4.21.-]
  VLDLR (116458562): very low-density lipoprotein receptor isoform X7 [K20053]
  DAB1 (116457263): disabled homolog 1 isoform X1 [K20054]
  PIK3CB (116462105): phosphatidylinositol 4,5-bisphosphate 3-kinase catalytic subunit beta isoform isoform X1 [K00922; EC 2.7.1.153]
  PIK3CD (116812889): phosphatidylinositol 4,5-bisphosphate 3-kinase catalytic subunit delta isoform isoform X1 [K00922; EC 2.7.1.153]
  PIK3CA (116481263): phosphatidylinositol 4,5-bisphosphate 3-kinase catalytic subunit alpha isoform isoform X1 [K00922; EC 2.7.1.153]
  PIK3R2 (116478691): phosphatidylinositol 3-kinase regulatory subunit beta [K02649]
  PIK3R1 (116462749): phosphatidylinositol 3-kinase regulatory subunit alpha isoform X1 [K02649]
  PIK3R3 (116473104): phosphatidylinositol 3-kinase regulatory subunit gamma isoform X2 [K02649]
  AKT3 (116457903): RAC-gamma serine/threonine-protein kinase isoform X1 [K04456; EC 2.7.11.1]
  AKT1 (116485139): RAC-alpha serine/threonine-protein kinase isoform X1 [K04456; EC 2.7.11.1]
  AKT2 (116480683): RAC-beta serine/threonine-protein kinase [K04456; EC 2.7.11.1]
  TWNK (116484927): twinkle mtDNA helicase isoform X1 [K17680; EC 5.6.2.3]
  ATXN10 (116458969): ataxin-10 isoform X2 [K19323]
  BEAN1 (116471341): protein BEAN1 [K19324]
  NOP56 (116461215): nucleolar protein 56 [K14564]

[Compounds on the reference map, across all species]
L-Glutamate; Calcium cation; Diacylglycerol; Potassium cation; D-myo-Inositol 1,4,5-trisphosphate; Sodium cation; 1-Phosphatidyl-1D-myo-inositol 3-phosphate

Name of this pathway: Spinocerebellar ataxia - Hylobates moloch (silvery gibbon)
KEGG pathway hmh05017
Class: Human Diseases > Neurodegenerative disease

The autosomal dominant spinocerebellar ataxias (SCAs) are a group of progressive neurodegenerative diseases characterised by loss of balance and motor coordination due to the primary dysfunction of the cerebellum. Compelling evidence points to major aetiological roles for transcriptional dysregulation, protein aggregation and clearance, autophagy, the ubiquitin-proteasome system, alterations of calcium homeostasis, mitochondria defects, toxic RNA gain-of-function mechanisms and eventual cell death with apoptotic features of neurons during SCA disease progression.

[Related pathways]
  Proteasome; Calcium signaling pathway; Autophagy - animal; Protein processing in endoplasmic reticulum; Apoptosis; Glutamatergic synapse; Long-term depression
